Glycogen biosynthesis in Allokutzneria albata

Class: Glycan biosynthesis. Proteins placed by automatic annotation (unreviewed entries).

Member: glucose-1-phosphate adenylyltransferase (EC 2.7.7.27). Genes: glgC (SAMN04489726_4859, A0A1G9YIJ6)
  alpha-D-glucose 1-phosphate + ATP + H(+) = ADP-alpha-D-glucose + diphosphate [RHEA:12120]
Member: maltokinase (EC 2.7.1.175). Genes: SAMN04489726_4300 (A0A1G9XNE6)
  D-maltose + ATP = alpha-maltose 1-phosphate + ADP + H(+) [RHEA:31915]
Other members. Genes: glgB (SAMN04489726_4302, A0A1G9XMQ0)
